Galactose metabolism in Klebsiella terrigena

Class: Carbohydrate metabolism. Proteins placed by automatic annotation (unreviewed entries).

Member: UDP-glucose--hexose-1-phosphate uridylyltransferase (EC 2.7.7.12). Genes: galT (NCTC9997_04452, A0A485B6U1)
  alpha-D-galactose 1-phosphate + UDP-alpha-D-glucose = alpha-D-glucose 1-phosphate + UDP-alpha-D-galactose [RHEA:13989]
Member: UDP-glucose 4-epimerase (EC 5.1.3.2). Genes: galE (NCTC9997_04451, A0A1V2BTF5)
  UDP-alpha-D-glucose = UDP-alpha-D-galactose [RHEA:22168]
